Cholesterol biosynthesis 3 (Kandustch-Russell pathway) in Esox lucius
Subsystem of 8010 (GEMsforTrophicLevels), a genome-scale metabolic model of Esox lucius. It holds 16 reactions and 9 genes.

- H+ + lanosterol + NADPH -> 24,25-dihydrolanosterol + NADP+ in the cytosol. HMR_1535 (EC 1.3.1.72), encoded by dhcr24.
- 24,25-dihydrolanosterol + H+ + NADPH + O2 -> 4,4-dimethyl-14alpha-hydroxymethyl-5alpha-cholesta-8-en-3beta-ol + H2O + NADP+ in the cytosol. Sterol 14Alpha-Demethylase (EC 1.14.13.70), encoded by cyp51a1.
- 4,4-dimethyl-14alpha-hydroxymethyl-5alpha-cholesta-8-en-3beta-ol + H+ + NADPH + O2 -> 4,4-dimethyl-14alpha-formyl-5alpha-cholesta-8-en-3beta-ol + 2 H2O + NADP+ in the cytosol. Sterol 14Alpha-Demethylase (EC 1.14.13.70), encoded by cyp51a1.
- 4,4-dimethyl-14alpha-formyl-5alpha-cholesta-8-en-3beta-ol + NADPH + O2 -> 4,4-dimethyl-5alpha-cholesta-8,14-dien-3-beta-ol + formate + H2O + NADP+ in the cytosol. Sterol 14Alpha-Demethylase (EC 1.14.13.70), encoded by cyp51a1.
- 4,4-dimethyl-5alpha-cholesta-8,14-dien-3-beta-ol + H+ + NADPH -> 4,4-dimethyl-5alpha-cholesta-8-en-3-beta-ol + NADP+ in the cytosol. Delta14-Sterol Reductase (EC 1.3.1.70), encoded by lbr. PMID 11111101.
- 4,4-dimethyl-5alpha-cholesta-8-en-3-beta-ol + H+ + NADPH + O2 -> 4alpha-hydroxymethyl-4beta-methyl-5alpha-cholesta-8-en-3beta-ol + H2O + NADP+ in the cytosol. Methylsterol Monooxygenase (EC 1.14.13.72), encoded by ENSELUG00000005920 or faxdc2.
- 4alpha-hydroxymethyl-4beta-methyl-5alpha-cholesta-8-en-3beta-ol + H+ + NADPH + O2 -> 4alpha-formyl-4beta-methyl-5alpha-cholesta-8-en-3beta-ol + 2 H2O + NADP+ in the cytosol. Methylsterol Monooxygenase (EC 1.14.13.72), encoded by ENSELUG00000005920 or faxdc2.
- 4alpha-formyl-4beta-methyl-5alpha-cholesta-8-en-3beta-ol + H+ + NADPH + O2 -> 4alpha-carboxy-4beta-methyl-5alpha-cholesta-8-en-3beta-ol + H2O + NADP+ in the cytosol. Methylsterol Monooxygenase (EC 1.14.13.72), encoded by ENSELUG00000005920 or faxdc2.
- 4alpha-carboxy-4beta-methyl-5alpha-cholesta-8-en-3beta-ol + NADP+ -> 4alpha-methyl-5alpha-cholesta-8-en-3-one + CO2 + H+ + NADPH in the cytosol. 3Beta-Hydroxysteroid-4Alpha-Carboxylate 3-Dehydrogenase (Decarboxylating) (EC 1.1.1.170), encoded by nsdhl.
- 4alpha-methyl-5alpha-cholesta-8-en-3-one + H+ + NADPH -> 4alpha-methyl-cholesta-8-enol + NADP+ in the cytosol. 3Beta-Hydroxysteroid 3-Dehydrogenase (EC 1.1.1.270), encoded by ENSELUG00000004698.
- 4alpha-methyl-cholesta-8-enol + H+ + NADPH + O2 -> 4alpha-hydroxymethyl-5alpha-cholesta-8-en-3beta-ol + H2O + NADP+ in the cytosol. Methylsterol Monooxygenase (EC 1.14.13.72), encoded by ENSELUG00000005920 or faxdc2.
- 4alpha-hydroxymethyl-5alpha-cholesta-8-en-3beta-ol + H+ + NADPH + O2 -> 4alpha-formyl-5alpha-cholesta-8-en-3beta-ol + 2 H2O + NADP+ in the cytosol. Methylsterol Monooxygenase (EC 1.14.13.72), encoded by ENSELUG00000005920 or faxdc2.
- 4alpha-formyl-5alpha-cholesta-8-en-3beta-ol + H+ + NADPH + O2 -> 4alpha-carboxy-5alpha-cholesta-8-en-3beta-ol + H2O + NADP+ in the cytosol. Methylsterol Monooxygenase (EC 1.14.13.72), encoded by ENSELUG00000005920 or faxdc2.
- 4alpha-carboxy-5alpha-cholesta-8-en-3beta-ol + NADP+ -> 5alpha-cholesta-8-en-3-one + CO2 + H+ + NADPH in the cytosol. 3Beta-Hydroxysteroid-4Alpha-Carboxylate 3-Dehydrogenase (Decarboxylating) (EC 1.1.1.170), encoded by nsdhl.
- 5alpha-cholesta-8-en-3-one + H+ + NADPH -> cholestenol + NADP+ in the cytosol. 3Beta-Hydroxysteroid 3-Dehydrogenase (EC 1.1.1.270), encoded by ENSELUG00000004698.
- cholestenol -> lathosterol in the cytosol. HMR_1553 (EC 5.3.3.5), encoded by ebp or ENSELUG00000026885. PMID 11111101, 12133002, 4475632, 5810070.

Genes: dhcr24, cyp51a1, lbr, ENSELUG00000005920, faxdc2, nsdhl, ENSELUG00000004698, ebp, ENSELUG00000026885